# Glycerophospholipid metabolism - Hydrogenophaga crassostreae
KEGG pathway hyl00564
Organism: Hydrogenophaga crassostreae (Prokaryotes > Bacteria > Betaproteobacteria > Hydrogenophaga)
Genes are placed on KEGG's reference pathway by orthology. The organism may not use every step.
Only part of this genome's gene assignments is listed here.
Class: Metabolism > Lipid metabolism

[Phosphatidylethanolamine (PE) biosynthesis, PA => PS => PE (module M00093, complete in this genome)]
(1) Phosphatidate => CDP-diacylglycerol. CTP + Phosphatidate <=> Diphosphate + CDP-diacylglycerol (R01799, EC 2.7.7.41). Catalysed by phosphatidate cytidylyltransferase: LPB072_10515, LPB072_20870.
(2) CDP-diacylglycerol => Phosphatidylserine. CDP-diacylglycerol + L-Serine <=> CMP + Phosphatidylserine (R01800, EC 2.7.8.8). Catalysed by CDP-diacylglycerol---serine O-phosphatidyltransferase: LPB072_10010.
(3) Phosphatidylserine => Phosphatidylethanolamine. Phosphatidylserine <=> Phosphatidylethanolamine + CO2 (R02055, EC 4.1.1.65). Catalysed by phosphatidylserine decarboxylase: LPB072_02825, LPB072_03240.

[Further reactions]
  1,2-Diacyl-sn-glycerol => Phosphatidate. ATP + 1,2-Diacyl-sn-glycerol <=> ADP + Phosphatidate (R02240, EC 2.7.1.107). Catalysed by diacylglycerol kinase (ATP): LPB072_09985.
  Phosphatidylcholine => 1-Acyl-sn-glycero-3-phosphocholine. Phosphatidylcholine + H2O <=> 1-Acyl-sn-glycero-3-phosphocholine + Fatty acid (R01315, EC 3.1.1.4). Catalysed by phospholipase A1/A2: LPB072_18815.
  Phosphatidylcholine => 2-Acyl-sn-glycero-3-phosphocholine. Phosphatidylcholine + H2O <=> 2-Acyl-sn-glycero-3-phosphocholine + Fatty acid (R01316, EC 3.1.1.32). Catalysed by phospholipase A1/A2: LPB072_18815.
  sn-Glycero-3-phosphocholine => sn-Glycerol 3-phosphate + Choline. sn-Glycero-3-phosphocholine + H2O <=> Choline + sn-Glycerol 3-phosphate (R01030, EC 3.1.4.46). Catalysed by glycerophosphoryl diester phosphodiesterase: LPB072_05060.
  sn-Glycerol 3-phosphate <=> Glycerone phosphate. sn-Glycerol 3-phosphate + NAD+ <=> Glycerone phosphate + NADH + H+ (R00842, EC 1.1.1.94). Catalysed by glycerol-3-phosphate dehydrogenase (NAD(P)+): LPB072_05235.
  1-Acyl-sn-glycerol 3-phosphate => Phosphatidate. Phosphatidate + CoA <=> 1-Acyl-sn-glycerol 3-phosphate + Acyl-CoA (R02241, EC 2.3.1.51). Catalysed by 1-acyl-sn-glycerol-3-phosphate acyltransferase: LPB072_19335, LPB072_20645.
  sn-Glycerol 3-phosphate <=> Glycerone phosphate. sn-Glycerol 3-phosphate + NADP+ <=> Glycerone phosphate + NADPH + H+ (R00844, EC 1.1.1.94). Catalysed by glycerol-3-phosphate dehydrogenase (NAD(P)+): LPB072_05235.
  sn-Glycerol 3-phosphate <=> Glycerone phosphate. sn-Glycerol 3-phosphate + FAD <=> Glycerone phosphate + FADH2 (R00848, EC 1.1.5.3). Catalysed by glycerol-3-phosphate dehydrogenase: LPB072_03760.
  sn-Glycerol 3-phosphate => 1-Acyl-sn-glycerol 3-phosphate. Acyl phosphate + sn-Glycerol 3-phosphate <=> 1-Acyl-sn-glycerol 3-phosphate + Orthophosphate (R12241, EC 2.3.1.275). Catalysed by acyl phosphate:glycerol-3-phosphate acyltransferase: LPB072_05360.
  Phosphatidylserine => 2-Acyl-sn-glycero-3-phosphoserine. Phosphatidylserine + H2O <=> 2-Acyl-sn-glycero-3-phosphoserine + Fatty acid (R04034, EC 3.1.1.32). Catalysed by phospholipase A1/A2: LPB072_18815.
  Ethanolamine <=> Acetaldehyde. Ethanolamine <=> Acetaldehyde + Ammonia (R00749, EC 4.3.1.7). Catalysed by ethanolamine ammonia-lyase large subunit: LPB072_02330; ethanolamine ammonia-lyase small subunit: LPB072_02335.
  Phosphatidylethanolamine => 1-Acyl-sn-glycero-3-phosphoethanolamine. Phosphatidylethanolamine + H2O <=> 1-Acyl-sn-glycero-3-phosphoethanolamine + Fatty acid (R02053, EC 3.1.1.4). Catalysed by phospholipase A1/A2: LPB072_18815.
  sn-Glycero-3-phosphoethanolamine => Ethanolamine + sn-Glycerol 3-phosphate. sn-Glycero-3-phosphoethanolamine + H2O <=> Ethanolamine + sn-Glycerol 3-phosphate (R01470, EC 3.1.4.46). Catalysed by glycerophosphoryl diester phosphodiesterase: LPB072_05060.
  Phosphatidylethanolamine => 2-Acyl-sn-glycero-3-phosphoethanolamine. Phosphatidylethanolamine + H2O <=> 2-Acyl-sn-glycero-3-phosphoethanolamine + Fatty acid (R02054, EC 3.1.1.32). Catalysed by phospholipase A1/A2: LPB072_18815.
  CDP-diacylglycerol => Phosphatidylglycerophosphate. CDP-diacylglycerol + sn-Glycerol 3-phosphate <=> CMP + Phosphatidylglycerophosphate (R01801, EC 2.7.8.5). Catalysed by CDP-diacylglycerol---glycerol-3-phosphate 3-phosphatidyltransferase: LPB072_14115.
  Phosphatidylglycerophosphate => Phosphatidylglycerol. Phosphatidylglycerophosphate + H2O <=> Phosphatidylglycerol + Orthophosphate (R02029, EC 3.1.3.27). Catalysed by phosphatidylglycerophosphatase A: LPB072_21575.
  Phosphatidylglycerol => Cardiolipin. 2 Phosphatidylglycerol <=> Cardiolipin + Glycerol (R07390, EC 2.7.8.-). Catalysed by cardiolipin synthase A/B: LPB072_05165.

[Other genes on the map]
  LPB072_17440: alpha/beta hydrolase [K01048; EC 3.1.1.5]

[Modules complete in this genome]
  Phosphatidylethanolamine (PE) biosynthesis, PA => PS => PE (M00093)
